Organism: Rhinopithecus roxellana. Proteins placed by automatic annotation (unreviewed entries).

Other members. Genes: ENSRROG00000031813.1 (A0A2K6PFC4)

Pathway: beta-alanine biosynthesis (amino-acid biosynthesis) in Rhinopithecus roxellana.
